MapMan bin: Chromatin organisation > nucleosome remodeling > ISWI chromatin remodeling complexes > ISWI-CRA complex > component FHA
Species: Triticum dicoccoides
Database: MapMan bin assignment (PLAZA 5.0)
Identifier: 12.4.2.3.3
Parent bin: Chromatin organisation > nucleosome remodeling > ISWI chromatin remodeling complexes > ISWI-CRA complex

Genes assigned to this bin (5):
- LOC119278419 (FHA domain-containing protein FHA2-like)
- LOC119328999 (FHA domain-containing protein FHA2-like)
- LOC119337203 (FHA domain-containing protein FHA2-like)
- TRIDC3AG065130
- TRIDC3BG073860
